One subsystem of AGORA2 Eggerthella lenta DSM 11863, a genome-scale metabolic model of Eggerthella lenta DSM 11863, version 2.01: 5 reactions and 6 genes.

reaction | equation | compartment | EC | gene rule | PMID
Dimethylallyltranstransferase | Dimethylallyl diphosphate + Isopentenyl diphosphate => Geranyl diphosphate + Diphosphate | cytosol | 2.5.1.1 | - | -
Geranyltranstransferase | Geranyl diphosphate + Isopentenyl diphosphate => Farnesyl diphosphate + Diphosphate | cytosol | 2.5.1.10 | - | -
farnesyl-diphosphate:farnesyl-diphosphate farnesyltransferase (4,4-diapophytoene forming) | 2 Farnesyl diphosphate => Dehydrosqualene + 2 Diphosphate | cytosol | - | Eggerthella_lenta_DSM11863.CDS.1072 or Eggerthella_lenta_DSM11863.CDS.1072_CDS | -
Farnesyltranstransferase | Farnesyl diphosphate + Isopentenyl diphosphate => 2-trans,6-trans,10-trans-geranylgeranyl diphosphate(3-) + Diphosphate | cytosol | 2.5.1.29 | Eggerthella_lenta_DSM11863.CDS.13_CDS or Eggerthella_lenta_DSM11863.CDS.13 | -
Farnesyltranstransferase (Trans, Trans, Cis-Geranylgeranyl Diphosphate-Generating) | Farnesyl diphosphate + Isopentenyl diphosphate => Diphosphate + trans,trans,cis-Geranylgeranyl diphosphate | cytosol | 2.5.1.- | Eggerthella_lenta_DSM11863.CDS.3042 or Eggerthella_lenta_DSM11863.CDS.3042_CDS | -

Subsystem: Cholesterol metabolism